Pathway: Nitrogen metabolism - Snodgrassella communis
KEGG pathway scom00910
Organism: Snodgrassella communis (Prokaryotes > Bacteria > Betaproteobacteria > Snodgrassella)
Projected from a reference pathway through KEGG orthologs, so not all of it need apply to this organism.
Only part of this genome's gene assignments is listed here.
Class: Metabolism > Energy metabolism

[Dissimilatory nitrate reduction, nitrate => ammonia (module M00530, partly present)]
1) Nitrate => Nitrite. Nitrite + Acceptor + H2O <=> Nitrate + Reduced acceptor (R00798, EC 1.7.99.-). Catalysed by nitrate reductase / nitrite oxidoreductase, alpha subunit: PYG29_05565; nitrate reductase / nitrite oxidoreductase, beta subunit: narH (PYG29_05570); nitrate reductase gamma subunit: narI (PYG29_05580). Alternatively: Nitrate + Hydroquinone <=> Nitrite + Quinone + H2O (R09497, EC 1.7.5.1). Catalysed by nitrate reductase / nitrite oxidoreductase, alpha subunit: PYG29_05565; nitrate reductase / nitrite oxidoreductase, beta subunit: narH; nitrate reductase gamma subunit: narI.
2) Nitrite => Ammonia. Reaction R00787 or R05712.

[Further reactions]
- Carbamoyl phosphate => Carbamate. ATP + Carbamate <=> ADP + Carbamoyl phosphate (R01395, EC 2.7.2.2). Catalysed by carbamate kinase: arcC (PYG29_08415).
- Ammonia => L-Glutamine. ATP + L-Glutamate + Ammonia <=> ADP + Orthophosphate + L-Glutamine (R00253, EC 6.3.1.2). Catalysed by glutamine synthetase: glnA (PYG29_04935), PYG29_06665.
- L-Glutamate <=> Ammonia. L-Glutamate + NADP+ + H2O <=> 2-Oxoglutarate + Ammonia + NADPH + H+ (R00248, EC 1.4.1.13). Catalysed by glutamate synthase (NADPH) large chain: gltB (PYG29_09870); glutamate synthase (NADPH) small chain: PYG29_09865.
- L-Glutamine => L-Glutamate. 2 L-Glutamate + NADP+ <=> L-Glutamine + 2-Oxoglutarate + NADPH + H+ (R00114, EC 1.4.1.13). Catalysed by glutamate synthase (NADPH) large chain: gltB; glutamate synthase (NADPH) small chain: PYG29_09865.
- CO2 => HCO3-. HCO3- + H+ <=> CO2 + H2O (R10092, EC 4.2.1.1). Catalysed by carbonic anhydrase: PYG29_02355.
- 2-Nitropropane => Nitrite. Ethylnitronate + Oxygen + Reduced FMN <=> Acetaldehyde + Nitrite + FMN + H2O (R00025, EC 1.13.12.16). Catalysed by nitronate monooxygenase: PYG29_07680.

[Other genes on the map]
- PYG29_05555: NarK/NasA family nitrate transporter [K02575]
- PYG29_05560: MFS transporter [K02575]
